Organism: Chitinophaga jiangningensis. Proteins placed by automatic annotation (unreviewed entries).

Sub-pathway: UDP-alpha-D-glucuronate from UDP-alpha-D-glucose
Step 1 of 1: UDP-glucose 6-dehydrogenase (EC 1.1.1.22). Genes: SAMN05444266_106108 (A0A1M7FEF1)
  UDP-alpha-D-glucose + 2 NAD(+) + H2O = UDP-alpha-D-glucuronate + 2 NADH + 3 H(+) [RHEA:23596]

Pathway: UDP-alpha-D-glucuronate biosynthesis (nucleotide-sugar biosynthesis) in Chitinophaga jiangningensis.
